Gorai.010G081800 targets
Gossypium raimondii, PlantRegMap

Method: promoter scan with the factor's binding motif, no further support

Genes with the motif in their promoter (477):
Gorai.001G002100, Gorai.001G006000, Gorai.001G009200, Gorai.001G009500, Gorai.001G009600, Gorai.001G017700, Gorai.001G020100, Gorai.001G024100, Gorai.001G029300, Gorai.001G041200, Gorai.001G063800, Gorai.001G077500, Gorai.001G082500, Gorai.001G083900, Gorai.001G086100, Gorai.001G088600, Gorai.001G101100, Gorai.001G104700, Gorai.001G106100, Gorai.001G109700, Gorai.001G141800, Gorai.001G141900, Gorai.001G150900, Gorai.001G160100, Gorai.001G169100,
Gorai.001G193700, Gorai.001G198700, Gorai.001G200500, Gorai.001G205800, Gorai.001G244600, Gorai.001G245100, Gorai.001G245400, Gorai.001G246300, Gorai.001G254900, Gorai.001G259000, Gorai.001G261200, Gorai.001G264600, Gorai.002G002100, Gorai.002G002500, Gorai.002G010300, Gorai.002G025100, Gorai.002G025400, Gorai.002G025500, Gorai.002G027700, Gorai.002G037900, Gorai.002G038000, Gorai.002G062200, Gorai.002G066100, Gorai.002G070400, Gorai.002G078200,
Gorai.002G087300, Gorai.002G100400, Gorai.002G112500, Gorai.002G118100, Gorai.002G126400, Gorai.002G126700, Gorai.002G144800, Gorai.002G195000, Gorai.002G201200, Gorai.002G241700, Gorai.002G262700, Gorai.002G267400, Gorai.003G015700, Gorai.003G020400, Gorai.003G026800, Gorai.003G028500, Gorai.003G039600, Gorai.003G045300, Gorai.003G047200, Gorai.003G051000, Gorai.003G051200, Gorai.003G059100, Gorai.003G066700, Gorai.003G070100, Gorai.003G074400,
Gorai.003G082300, Gorai.003G097800, Gorai.003G104900, Gorai.003G105300, Gorai.003G114400, Gorai.003G118000, Gorai.003G119800, Gorai.003G123300, Gorai.003G125200, Gorai.003G132500, Gorai.003G141800, Gorai.003G163500, Gorai.003G164900, Gorai.003G169400, Gorai.003G170800, Gorai.003G175800, Gorai.004G003800, Gorai.004G006900, Gorai.004G008400, Gorai.004G014100, Gorai.004G019600, Gorai.004G020600, Gorai.004G029600, Gorai.004G032900, Gorai.004G036900,
Gorai.004G050300, Gorai.004G070500, Gorai.004G091300, Gorai.004G097300, Gorai.004G122900, Gorai.004G125000, Gorai.004G135100, Gorai.004G152200, Gorai.004G164500, Gorai.004G166900, Gorai.004G171400, Gorai.004G176300, Gorai.004G182100, Gorai.004G191800, Gorai.004G198900, Gorai.004G213900, Gorai.004G231900, Gorai.004G233000, Gorai.004G238700, Gorai.004G246700, Gorai.004G247800, Gorai.004G255400, Gorai.004G262000, Gorai.004G266700, Gorai.004G274600,
Gorai.004G279300, Gorai.004G280600, Gorai.004G288600, Gorai.005G004100, Gorai.005G004200, Gorai.005G009900, Gorai.005G012500, Gorai.005G015400, Gorai.005G030100, Gorai.005G041400, Gorai.005G042000, Gorai.005G046200, Gorai.005G046500, Gorai.005G048700, Gorai.005G052300, Gorai.005G053400, Gorai.005G054000, Gorai.005G062600, Gorai.005G063300, Gorai.005G063600, Gorai.005G064500, Gorai.005G077300, Gorai.005G077500, Gorai.005G083300, Gorai.005G083900,
Gorai.005G085400, Gorai.005G090300, Gorai.005G091100, Gorai.005G120400, Gorai.005G132800, Gorai.005G135300, Gorai.005G148200, Gorai.005G157300, Gorai.005G158000, Gorai.005G167100, Gorai.005G191600, Gorai.005G193900, Gorai.005G201200, Gorai.005G207700, Gorai.005G214500, Gorai.005G222400, Gorai.005G253200, Gorai.005G266900, Gorai.006G000300, Gorai.006G013700, Gorai.006G030700, Gorai.006G032600, Gorai.006G058900, Gorai.006G066200, Gorai.006G072800,
Gorai.006G077600, Gorai.006G084600, Gorai.006G086600, Gorai.006G100900, Gorai.006G106300, Gorai.006G110700, Gorai.006G111200, Gorai.006G115900, Gorai.006G129000, Gorai.006G137500, Gorai.006G148000, Gorai.006G164400, Gorai.006G171200, Gorai.006G184600, Gorai.006G198600, Gorai.006G204500, Gorai.006G204600, Gorai.006G211400, Gorai.006G217300, Gorai.006G235600, Gorai.006G241500, Gorai.006G248700, Gorai.006G270200, Gorai.007G007200, Gorai.007G020300,
Gorai.007G052700, Gorai.007G052800, Gorai.007G057500, Gorai.007G068000, Gorai.007G080900, Gorai.007G090600, Gorai.007G093500, Gorai.007G095600, Gorai.007G113200, Gorai.007G121100, Gorai.007G141000, Gorai.007G154100, Gorai.007G157900, Gorai.007G181600, Gorai.007G187500, Gorai.007G190200, Gorai.007G193300, Gorai.007G205700, Gorai.007G206000, Gorai.007G206500, Gorai.007G212900, Gorai.007G213800, Gorai.007G226100, Gorai.007G242100, Gorai.007G257700,
Gorai.007G263600, Gorai.007G267200, Gorai.007G271800, Gorai.007G275900, Gorai.007G277300, Gorai.007G281900, Gorai.007G296100, Gorai.007G301500, Gorai.007G324200, Gorai.007G324400, Gorai.007G325100, Gorai.007G334400, Gorai.007G340500, Gorai.007G341800, Gorai.007G354600, Gorai.007G354700, Gorai.007G362400, Gorai.007G372000, Gorai.007G377300, Gorai.008G004100, Gorai.008G026700, Gorai.008G044300, Gorai.008G045100, Gorai.008G067300, Gorai.008G078200,
Gorai.008G110600, Gorai.008G111900, Gorai.008G112900, Gorai.008G122600, Gorai.008G124600, Gorai.008G134700, Gorai.008G152600, Gorai.008G155500, Gorai.008G157800, Gorai.008G165800, Gorai.008G170100, Gorai.008G171300, Gorai.008G177300, Gorai.008G177400, Gorai.008G179900, Gorai.008G182500, Gorai.008G189000, Gorai.008G193900, Gorai.008G198100, Gorai.008G219700, Gorai.008G222000, Gorai.008G223900, Gorai.008G229000, Gorai.008G250400, Gorai.008G256400,
Gorai.008G256600, Gorai.008G269500, Gorai.008G285500, Gorai.008G292100, Gorai.009G005000, Gorai.009G033100, Gorai.009G036800, Gorai.009G040200, Gorai.009G040300, Gorai.009G090600, Gorai.009G095400, Gorai.009G111600, Gorai.009G113000, Gorai.009G116400, Gorai.009G117300, Gorai.009G122900, Gorai.009G126900, Gorai.009G148300, Gorai.009G174900, Gorai.009G177800, Gorai.009G178800, Gorai.009G188200, Gorai.009G195300, Gorai.009G201000, Gorai.009G202300,
Gorai.009G202400, Gorai.009G208300, Gorai.009G211000, Gorai.009G211700, Gorai.009G211800, Gorai.009G223600, Gorai.009G237200, Gorai.009G243000, Gorai.009G246500, Gorai.009G251900, Gorai.009G255800, Gorai.009G258300, Gorai.009G259200, Gorai.009G262000, Gorai.009G266900, Gorai.009G272400, Gorai.009G284900, Gorai.009G295800, Gorai.009G300600, Gorai.009G302800, Gorai.009G315700, Gorai.009G319100, Gorai.009G337200, Gorai.009G341600, Gorai.009G351700,
Gorai.009G357900, Gorai.009G362000, Gorai.009G365700, Gorai.009G365900, Gorai.009G368600, Gorai.009G368800, Gorai.009G377700, Gorai.009G378600, Gorai.009G389000, Gorai.009G415400, Gorai.009G425200, Gorai.009G434200, Gorai.009G440800, Gorai.009G444100, Gorai.009G452000, Gorai.009G452900, Gorai.010G016400, Gorai.010G016500, Gorai.010G019300, Gorai.010G024800, Gorai.010G047500, Gorai.010G053700, Gorai.010G057700, Gorai.010G059100, Gorai.010G078200,
Gorai.010G092500, Gorai.010G096400, Gorai.010G105800, Gorai.010G117500, Gorai.010G123500, Gorai.010G127200, Gorai.010G149400, Gorai.010G156100, Gorai.010G160100, Gorai.010G163900, Gorai.010G168000, Gorai.010G170700, Gorai.010G173400, Gorai.010G179900, Gorai.010G180300, Gorai.010G189000, Gorai.010G192700, Gorai.010G213700, Gorai.010G215300, Gorai.010G226100, Gorai.010G250900, Gorai.010G253000, Gorai.010G253800, Gorai.011G012000, Gorai.011G016100,
Gorai.011G020900, Gorai.011G026300, Gorai.011G026400, Gorai.011G026900, Gorai.011G041700, Gorai.011G045700, Gorai.011G048400, Gorai.011G062000, Gorai.011G069100, Gorai.011G077300, Gorai.011G078100, Gorai.011G080800, Gorai.011G087200, Gorai.011G088100, Gorai.011G091800, Gorai.011G106700, Gorai.011G126200, Gorai.011G135200, Gorai.011G142000, Gorai.011G157200, Gorai.011G158000, Gorai.011G160700, Gorai.011G162800, Gorai.011G164700, Gorai.011G168300,
Gorai.011G185800, Gorai.011G186400, Gorai.011G188100, Gorai.011G210400, Gorai.011G232000, Gorai.011G235000, Gorai.011G239200, Gorai.011G240400, Gorai.011G243300, Gorai.011G245000, Gorai.011G245400, Gorai.011G247300, Gorai.011G267900, Gorai.011G275300, Gorai.011G275600, Gorai.011G275700, Gorai.011G283600, Gorai.012G002100, Gorai.012G004400, Gorai.012G007200, Gorai.012G025000, Gorai.012G029200, Gorai.012G032100, Gorai.012G033600, Gorai.012G034600,
Gorai.012G036100, Gorai.012G038000, Gorai.012G039800, Gorai.012G040300, Gorai.012G045300, Gorai.012G058600, Gorai.012G060600, Gorai.012G082700, Gorai.012G091800, Gorai.012G092500, Gorai.012G098300, Gorai.012G113600, Gorai.012G125800, Gorai.012G128000, Gorai.012G138000, Gorai.012G140200, Gorai.012G160700, Gorai.012G163900, Gorai.012G164300, Gorai.012G186800, Gorai.013G017900, Gorai.013G027000, Gorai.013G037300, Gorai.013G063400, Gorai.013G076600,
Gorai.013G082500, Gorai.013G093900, Gorai.013G101300, Gorai.013G103300, Gorai.013G117900, Gorai.013G132600, Gorai.013G145100, Gorai.013G151800, Gorai.013G153500, Gorai.013G157000, Gorai.013G162000, Gorai.013G163400, Gorai.013G175400, Gorai.013G193100, Gorai.013G197900, Gorai.013G200200, Gorai.013G203600, Gorai.013G213700, Gorai.013G219600, Gorai.013G220700, Gorai.013G222700, Gorai.013G225900, Gorai.013G226200, Gorai.013G232900, Gorai.013G268900,
Gorai.N002100, Gorai.N016100
